Ribosome 30S subunit in Leptodesmis sichuanensis A121

Genome GCF_021379005.1 (Cyanobacteriota); 21 of 21 orthologous groups present.

- RpsA, Ribosomal protein S1 (COG0539): KIK02_RS01955 (WP_233746023.1, 301 aa), KIK02_RS14080 (WP_233743236.1, 327 aa)
- RpsB, Ribosomal protein S2 (COG0052): KIK02_RS16285 (WP_233743645.1, 262 aa)
- RpsC, Ribosomal protein S3 (COG0092): KIK02_RS00710 (WP_233745524.1, 249 aa)
- RpsD, Ribosomal protein S4 or related protein (COG0522): KIK02_RS04240 (WP_233747204.1, 202 aa)
- RpsE, Ribosomal protein S5 (COG0098): KIK02_RS00760 (WP_233745569.1, 173 aa)
- RpsF, Ribosomal protein S6 (COG0360): KIK02_RS09995 (WP_233748437.1, 105 aa)
- RpsG, Ribosomal protein S7 (COG0049): KIK02_RS11055 (WP_233748619.1, 156 aa)
- RpsH, Ribosomal protein S8 (COG0096): KIK02_RS00745 (WP_233745559.1, 133 aa)
- RpsI, Ribosomal protein S9 (COG0103): KIK02_RS00820 (WP_233745633.1, 135 aa)
- RpsJ, Ribosomal protein S10 (COG0051): KIK02_RS11070 (WP_190343883.1, 105 aa)
- RpsK, Ribosomal protein S11 (COG0100): KIK02_RS00795 (WP_233745608.1, 132 aa)
- RpsL, Ribosomal protein S12 (COG0048): KIK02_RS11050 (WP_233748618.1, 123 aa)
- RpsM, Ribosomal protein S13 (COG0099): KIK02_RS00790 (WP_233745605.1, 127 aa)
- RpsN, Ribosomal protein S14 (COG0199): KIK02_RS08175 (WP_233748110.1, 100 aa)
- RpsO, Ribosomal protein S15P/S13E (COG0184): KIK02_RS06170 (WP_233747740.1, 89 aa)
- RpsP, Ribosomal protein S16 (COG0228): KIK02_RS06495 (WP_233747805.1, 82 aa)
- RpsQ, Ribosomal protein S17 (COG0186): KIK02_RS00725 (WP_233745543.1, 82 aa)
- RpsR, Ribosomal protein S18 (COG0238): KIK02_RS15460 (WP_233743495.1, 71 aa)
- RpsS, Ribosomal protein S19 (COG0185): KIK02_RS00700 (WP_233745514.1, 92 aa)
- RpsT, Ribosomal protein S20 (COG0268): KIK02_RS02060 (WP_233746067.1, 101 aa)
- RpsU, Ribosomal protein S21 (COG0828): KIK02_RS06905 (WP_233747875.1, 62 aa), KIK02_RS07190 (WP_233747930.1, 58 aa), KIK02_RS07300 (WP_233747951.1, 65 aa), KIK02_RS18720 (WP_233744072.1, 59 aa)
